L-phenylalanine biosynthesis in Deinococcus arcticus

Class: Amino-acid biosynthesis. Proteins placed by automatic annotation (unreviewed entries).

Sub-pathway: phenylpyruvate from prephenate
Step 1 of 1: prephenate dehydratase (EC 4.2.1.51). Genes: C8263_03050 (A0A2T3WBV2)
  prephenate + H(+) = 3-phenylpyruvate + CO2 + H2O [RHEA:21648]
